Purine biosynthesis in Weissella koreensis KACC 15510

Genome GCF_000219805.1 (Bacilli); 6 of 20 orthologous groups present.

- PurK, Phosphoribosylaminoimidazole carboxylase (NCAIR synthetase) (COG0026; EC 6.3.4.18): WKK_RS05760 (WP_013989749.1, 372 aa)
  5-amino-1-(5-phospho-beta-D-ribosyl)imidazole + hydrogencarbonate + ATP = 5-carboxyamino-1-(5-phospho-D-ribosyl)imidazole + ADP + phosphate + 2 H(+)
- PurB, Adenylosuccinate lyase (COG0015; EC 4.3.2.2): WKK_RS06165 (WP_013989784.1, 444 aa)
  (1) N(6)-(1,2-dicarboxyethyl)-AMP = fumarate + AMP. (2) (2S)-2-[5-amino-1-(5-phospho-beta-D-ribosyl)imidazole-4-carboxamido]succinate = 5-amino-1-(5-phospho-beta-D-ribosyl)imidazole-4-carboxamide + fumarate
- PurA, Adenylosuccinate synthase (COG0104; EC 6.3.4.4): WKK_RS04855 (WP_013989646.1, 434 aa)
  IMP + L-aspartate + GTP = N(6)-(1,2-dicarboxyethyl)-AMP + GDP + phosphate + 2 H(+)
- GuaB, IMP dehydrogenase/GMP reductase (COG0516; EC 1.1.1.205): WKK_RS00390 (WP_006845465.1, 326 aa)
  IMP + NAD(+) + H2O = XMP + NADH + H(+)
- GuaA1, GMP synthase, glutamine amidotransferase domain (COG0518; EC 6.3.5.2): WKK_RS03450 (WP_013989465.1, 516 aa)
  XMP + L-glutamine + ATP + H2O = GMP + L-glutamate + AMP + diphosphate + 2 H(+)
- GuaA2, GMP synthase, PP-ATPase domain/subunit (COG0519; EC 6.3.5.2): WKK_RS03450 (WP_013989465.1, 516 aa)
  XMP + L-glutamine + ATP + H2O = GMP + L-glutamate + AMP + diphosphate + 2 H(+)
Not found in this genome: PurF (COG0034), PurD (COG0151), PurN (COG0299), PurT (COG0027), PurU (COG0788), PurL1 (COG0046), PurL2 (COG0047), PurS (COG1828), PurM (COG0150), PurE (COG0041), PurC (COG0152), PurH (COG0138), PurP (COG1759), PurO (COG3363)
